A KEGG organism pathway
Organism: Pseudomonas kielensis (Prokaryotes > Bacteria > other Gammaproteobacteria > Pseudomonas)
Projected from a reference pathway through KEGG orthologs, so not all of it need apply to this organism.

Reactions:
1-Hydroxymethylnaphthalene => 1-Naphthaldehyde. 1-Hydroxymethylnaphthalene + NAD+ <=> 1-Naphthaldehyde + NADH + H+ (R06917, EC 1.1.1.1). Catalysed by S-(hydroxymethyl)glutathione dehydrogenase / alcohol dehydrogenase: Q1W70_04680, Q1W70_23090; alcohol dehydrogenase, propanol-preferring: Q1W70_26985; alcohol dehydrogenase: yiaY (Q1W70_04055).
(2-Naphthyl)methanol => 2-Naphthaldehyde. (2-Naphthyl)methanol + NAD+ <=> 2-Naphthaldehyde + NADH + H+ (R06927, EC 1.1.1.1). Catalysed by S-(hydroxymethyl)glutathione dehydrogenase / alcohol dehydrogenase: Q1W70_04680, Q1W70_23090; alcohol dehydrogenase, propanol-preferring: Q1W70_26985; alcohol dehydrogenase: yiaY.

Name of this pathway: Naphthalene degradation - Pseudomonas kielensis
KEGG pathway pkj00626
Class: Metabolism > Xenobiotics biodegradation and metabolism
